Molybdopterin biosynthesis in Helicobacter didelphidarum

Class: Cofactor biosynthesis. Proteins placed by automatic annotation (unreviewed entries).

Other members. Genes: CQA53_03655 (A0A3D8IN55)
